Organism: Castor canadensis. Proteins placed by automatic annotation (unreviewed entries).

Sub-pathway: 7,8-dihydroneopterin triphosphate from GTP
Step 1 of 1: GTP cyclohydrolase I (EC 3.5.4.16). Genes: Gch1 (A0A250YDG1)
  GTP + H2O = 7,8-dihydroneopterin 3'-triphosphate + formate + H(+) [RHEA:17473]

Pathway: 7,8-dihydroneopterin triphosphate biosynthesis (cofactor biosynthesis) in Castor canadensis.
